# Base excision repair - Agathobacter rectalis ATCC 33656
KEGG pathway ere03410
Organism: Agathobacter rectalis ATCC 33656 (Prokaryotes > Bacteria > Clostridia > Agathobacter)
Genes are placed on KEGG's reference pathway by orthology. The organism may not use every step.
Class: Genetic Information Processing > Replication and repair

[Genes]
EUBREC_0456: 8-oxoguanine DNA glycosylase domain protein [K03660; EC 3.2.2.-, 4.2.99.18]
EUBREC_0685: endonuclease III [K10773; EC 3.2.2.-, 4.2.99.18]
EUBREC_1469: uracil-DNA glycosylase [K03648; EC 3.2.2.27]
EUBREC_0501: exodeoxyribonuclease [K01142; EC 3.1.11.2]
EUBREC_0198: apurinic endonuclease Apn1 [K01151; EC 3.1.21.2]
EUBREC_1560: DNA polymerase I [K02335; EC 2.7.7.7]
EUBREC_1312: SsDNA exonuclease, RecJ [K07462; EC 3.1.-.-]
EUBREC_2218: DNA ligase, NAD-dependent [K01972; EC 6.5.1.2]
